Tricarboxylic acid cycle in Leifsonia xyli subsp. xyli str. CTCB07

Class: Carbohydrate metabolism. Proteins placed by automatic annotation (unreviewed entries).

Sub-pathway: isocitrate from oxaloacetate
Step 1 of 2: citrate synthase (unknown stereospecificity) (EC 2.3.3.16); citrate (Si)-synthase (EC 2.3.3.1). Genes: gltA2 (Lxx16220, Q6ADY5)
  oxaloacetate + acetyl-CoA + H2O = citrate + CoA + H(+) [RHEA:16845]
Step 2 of 2: aconitate hydratase (EC 4.2.1.3). Genes: Lxx10440 (Q6AFD6)
  citrate = D-threo-isocitrate [RHEA:10336]

Sub-pathway: succinyl-CoA from 2-oxoglutarate (dehydrogenase route)
Step 1 of 1: dihydrolipoyllysine-residue succinyltransferase (EC 2.3.1.61); oxoglutarate dehydrogenase (succinyl-transferring) (EC 1.2.4.2). Genes: sucA (Lxx19140, Q6ADA5)
  N(6)-[(R)-dihydrolipoyl]-L-lysyl-[protein] + succinyl-CoA = N(6)-[(R)-S(8)-succinyldihydrolipoyl]-L-lysyl-[protein] + CoA [RHEA:15213]
  N(6)-[(R)-lipoyl]-L-lysyl-[protein] + 2-oxoglutarate + H(+) = N(6)-[(R)-S(8)-succinyldihydrolipoyl]-L-lysyl-[protein] + CO2 [RHEA:12188]

Sub-pathway: succinate from succinyl-CoA (ligase route)
Step 1 of 1: succinate--CoA ligase (ADP-forming) (EC 6.2.1.5); succinate--CoA ligase (GDP-forming) (EC 6.2.1.4). Genes: sucD (Lxx19700, Q6AD58)
  succinate + ATP + CoA = succinyl-CoA + ADP + phosphate [RHEA:17661]
  GTP + succinate + CoA = succinyl-CoA + GDP + phosphate [RHEA:22120]

Sub-pathway: fumarate from succinate (eukaryal route)
Step 1 of 1: succinate dehydrogenase (EC 1.3.5.1). Genes: sdhA (Lxx04520, Q6AGQ2)
  a quinone + succinate = fumarate + a quinol [RHEA:40523]

Sub-pathway: (S)-malate from fumarate
Step 1 of 1: fumarate hydratase (EC 4.2.1.2). Genes: fumC (Lxx16800, Q6ADU6)
  (S)-malate = fumarate + H2O [RHEA:12460]
